Organism: Mus musculus

Inferred computationally, by protein orthology, from the curated human pathway; names of forms and residue numbers follow that pathway's proteins.

Steps (the source gives no order):

1. Caspase-mediated cleavage of Tau
Reaction: MAPT → MAPT(2-421) + MAPT(422-758)
Takes place in: cytosol
Catalyst: Caspase-3 tetramer, cysteine-type endopeptidase activity (EC 3.4.22.-)
Where:
  Caspase-3 tetramer = complex of 2 Caspase-3 dimer
  Caspase-3 dimer = complex of Casp3(29-175), Casp3(176-277)
Evidence (PubMed): 10899937
Follows, from another pathway: Activation of caspase-3; Cleavage of Procaspase-3 by the apoptosome

2. Caspase mediated cleavage of vimentin at IDVD (259)
Reaction: VIM → VIM(260-466) + VIM(2-259)
Takes place in: cytosol
Catalyst: active caspase-8, cysteine-type endopeptidase activity (active unit: Caspase-8 dimer) (EC 3.4.22.-)
Where:
  active caspase-8 = complex of 2 Caspase-8 dimer
  Caspase-8 dimer = complex of CASP8(385-479), CASP8(217-374)
Evidence (PubMed): 10469173, 11423904
Follows, from another pathway: Caspase-8 processing within TLR4 complex

3. Caspase-mediated cleavage of gelsolin
Reaction: GSN → GSN(404-782) (Gsn) + GSN(28-403) (Gsn)
Takes place in: cytosol
Catalyst: Caspase-3 tetramer, cysteine-type endopeptidase activity (EC 3.4.22.-)
Evidence (PubMed): 9930654, 9323209
Follows, from another pathway: Activation of caspase-3; Cleavage of Procaspase-3 by the apoptosome

4. Caspase-mediated cleavage of vimentin at TNLD (429)
Reaction: VIM → VIM(430-466) + VIM(2-429)
Takes place in: cytosol
Catalyst: active caspase-6, cysteine-type endopeptidase activity (EC 3.4.22.-)
Where:
  active caspase-6 = complex of 2 CASP6(24-179):CASP6(194-293)
  CASP6(24-179):CASP6(194-293) = complex of CASP6(194-293), CASP6(24-179)
Evidence (PubMed): 10469173, 11423904

5. Caspase-mediated cleavage of GAS2
Reaction: GAS2 → GAS2(1-279) + GAS2(280-313)
Takes place in: cytosol
Catalyst: Caspase-3, Caspase-7, cysteine-type endopeptidase activity (EC 3.4.22.-)
Where:
  Caspase-3, Caspase-7 = any of Caspase-3 tetramer, Caspase-7
  Caspase-7 = complex of 2 CASP7(24-198):CASP7(207-303)
  CASP7(24-198):CASP7(207-303) = complex of CASP7(207-303), CASP7(24-198)
Evidence (PubMed): 7489707, 10564664
Follows, from another pathway: Activation of caspase-3; Cleavage of Procaspase-3 by the apoptosome; Cleavage of Procaspase-7 by the apoptosome; Dissociation of Caspase-7 from DIABLO:XIAP:Caspase-7

6. Caspase-mediated cleavage of vimentin at DSVD (85)
Reaction: VIM → VIM(2-85) + VIM(86-466)
Takes place in: cytosol
Catalyst: Caspase-3, Caspase-7, cysteine-type endopeptidase activity (EC 3.4.22.-)
Evidence (PubMed): 10469173, 11423904
Follows, from another pathway: Activation of caspase-3; Cleavage of Procaspase-3 by the apoptosome; Cleavage of Procaspase-7 by the apoptosome; Dissociation of Caspase-7 from DIABLO:XIAP:Caspase-7

7. Caspase-mediated cleavage of alpha adducin
Reaction: ADD1 → ADD1(1-633) + ADD1(634-737)
Takes place in: cytosol
Catalyst: Caspase-3 tetramer, cysteine-type endopeptidase activity (EC 3.4.22.-)
Evidence (PubMed): 10823823
Follows, from another pathway: Activation of caspase-3; Cleavage of Procaspase-3 by the apoptosome

8. Caspase-mediated cleavage of plectin-1
Reaction: PLEC → PLEC(2396-4684) + PLEC(1-2395)
Takes place in: cytosol
Catalyst: active caspase-8, cysteine-type endopeptidase activity (active unit: Caspase-8 dimer) (EC 3.4.22.-)
Evidence (PubMed): 10891503
Follows, from another pathway: Caspase-8 processing within TLR4 complex

9. Caspase mediated cleavage of alpha-II-Fodrin
Reaction: Sptan1 → SPTAN1(1-1185) (Sptan1) + SPTAN1(1186-2472) (Sptan1)
Takes place in: cytosol
Catalyst: Caspase-3 tetramer, cysteine-type endopeptidase activity (EC 3.4.22.-)
Evidence (PubMed): 9624143, 12655297
Follows, from another pathway: Activation of caspase-3; Cleavage of Procaspase-3 by the apoptosome

10. Caspase mediated cleavage of HIP-55
Reaction: Sh3glb2(1-430) → Sh3glb2(362-431) + Sh3glb2(1-361)
Takes place in: cytosol
Catalyst: Caspase-3 tetramer, cysteine-type endopeptidase activity (EC 3.4.22.-)
Evidence (PubMed): 11689006
Follows, from another pathway: Activation of caspase-3; Cleavage of Procaspase-3 by the apoptosome

Genes (12): Add1, Casp3, Casp6, Casp7, Casp8, Gas2, Gsn, Mapt, Plec, Sh3glb2, Sptan1, Vim

These steps make up the pathway: Caspase-mediated cleavage of cytoskeletal proteins
Reactome R-MMU-264870

Parent pathway: Apoptotic cleavage of cellular proteins

Evidence (PubMed): 17254298, 17599937, 12655297